MapMan bin: RNA processing > organelle machinery > RNA modification > C-to-U RNA editing > PPR-type RNA editing factor activities > RNA editing factor (MEF14)
Species: Coffea canephora
Database: MapMan bin assignment (PLAZA 5.0)
Identifier: 16.11.3.3.4.12
Parent bin: RNA processing > organelle machinery > RNA modification > C-to-U RNA editing > PPR-type RNA editing factor activities

Genes assigned to this bin (1):
- Cc07_g01210
